AGORA2 Escherichia coli ERR2221398: Glyoxylate and dicarboxylate metabolism
Organism: Escherichia coli ERR2221398
17 reactions and 27 genes.

1. Formate Dehydrogenase, EC 1.2.1.2
   Formate + NAD+ → CO2 + NADH  (cytosol)
   Genes: ERR2221398.contigs.RAST.CDS.413 or (ERR2221398.contigs.RAST.CDS.415 or ERR2221398.contigs.RAST.CDS.416) or ERR2221398.contigs.RAST.CDS.414 or ERR2221398.contigs.RAST.CDS.2820 or (ERR2221398.contigs.RAST.CDS.784 or ERR2221398.contigs.RAST.CDS.783) or ERR2221398.contigs.RAST.CDS.786 or ERR2221398.contigs.RAST.CDS.785 or ERR2221398.contigs.RAST.CDS.781

2. Glycolaldehyde dehydrogenase, EC 1.2.1.21
   glycolaldehyde + H2O + NAD+ ⇌ glycolate + 2 H+ + NADH  (cytosol)
   Genes: ERR2221398.contigs.RAST.CDS.330

3. Glycolate oxidase, EC 1.1.3.15
   glycolate + O2 → glyoxylate + Hydrogen peroxide  (cytosol)
   Genes: unknown gene and ERR2221398.contigs.RAST.CDS.3677

4. glyoxalate carboligase, EC 4.1.1.47
   2 glyoxylate + H+ → 2-Hydroxy-3-oxopropanoate + CO2  (cytosol)
   Genes: ERR2221398.contigs.RAST.CDS.3029

5. hydroxypyruvate isomerase, EC 5.3.1.22
   3-hydroxypyruvate ⇌ 2-Hydroxy-3-oxopropanoate  (cytosol)
   Genes: ERR2221398.contigs.RAST.CDS.3030 or ERR2221398.contigs.RAST.CDS.1197

6. tartronate semialdehyde reductase irreversible
   2-Hydroxy-3-oxopropanoate + H+ + NADH → D-glycerate + NAD+  (cytosol)
   Genes: ERR2221398.contigs.RAST.CDS.3829 or ERR2221398.contigs.RAST.CDS.3031

7. tartronate semialdehyde reductase, NADP, EC 1.1.1.60
   2-Hydroxy-3-oxopropanoate + H+ + NADPH ⇌ D-glycerate + NADP+  (cytosol)
   Genes: ERR2221398.contigs.RAST.CDS.3031 or ERR2221398.contigs.RAST.CDS.3829

8. Glyoxylate synthase, reversible, EC 2.3.3.9
   CoA + H+ + L-malate ⇌ Acetyl-CoA + glyoxylate + H2O  (cytosol)
   Genes: ERR2221398.contigs.RAST.CDS.2136 or ERR2221398.contigs.RAST.CDS.3673

9. Glycolate oxidase, EC 1.1.3.15
   glycolate + Ubiquinone-8 → glyoxylate + Ubiquinol-8  (cytosol)
   Genes: ERR2221398.contigs.RAST.CDS.3675 and ERR2221398.contigs.RAST.CDS.3677 and ERR2221398.contigs.RAST.CDS.3676

10. Glycolate oxidase, EC 1.1.3.15
   glycolate + Menaquinone 8 → glyoxylate + Menaquinol 8  (cytosol)
   Genes: ERR2221398.contigs.RAST.CDS.3676 and ERR2221398.contigs.RAST.CDS.3677 and ERR2221398.contigs.RAST.CDS.3675

11. Glycolate oxidase, EC 1.1.3.15
   2-Demethylmenaquinone 8 + glycolate → 2-Demethylmenaquinol 8 + glyoxylate  (cytosol)
   Genes: ERR2221398.contigs.RAST.CDS.3676 and ERR2221398.contigs.RAST.CDS.3677 and ERR2221398.contigs.RAST.CDS.3675

12. lacaldehyde reductase (S-propane-1,2-diol forming), EC 1.1.1.77
   H+ + (S)-lactaldehyde + NADH ⇌ (S)-propane-1,2-diol + NAD+  (cytosol)
   Genes: ERR2221398.contigs.RAST.CDS.2870

13. Phosphoglycolate Phosphatase, EC 3.1.3.18
   2-phosphonatoglycolate(3-) + H2O → glycolate + phosphate  (cytosol)
   Genes: ERR2221398.contigs.RAST.CDS.1504

14. (R,R)-tartrate carboxy-lyase (D-glycerate-forming), irreversible
   H+ + L-tartrate → CO2 + D-glycerate  (cytosol)
   Genes: ERR2221398.contigs.RAST.CDS.3404 and ERR2221398.contigs.RAST.CDS.3404

15. L(+)-tartrate dehydratase, EC 4.2.1.32
   L-tartrate → H2O + Oxaloacetate  (cytosol)
   Genes: ERR2221398.contigs.RAST.CDS.3767 or (ERR2221398.contigs.RAST.CDS.3765 or ERR2221398.contigs.RAST.CDS.3766)

16. tartrate dehydrogenase, EC 1.1.1.93
   NAD+ + L-tartrate ⇌ H+ + NADH + Oxaloglycolate  (cytosol)
   Genes: ERR2221398.contigs.RAST.CDS.3404 and ERR2221398.contigs.RAST.CDS.3404

17. meso-Tartaric acid:NAD+ oxidoreductase, EC 1.1.1.93
   NAD+ + meso-Tartrate ⇌ H+ + NADH + Oxaloglycolate  (cytosol)
   Genes: ERR2221398.contigs.RAST.CDS.3404 and ERR2221398.contigs.RAST.CDS.3404

Genes: ERR2221398.contigs.RAST.CDS.413, ERR2221398.contigs.RAST.CDS.415, ERR2221398.contigs.RAST.CDS.416, ERR2221398.contigs.RAST.CDS.414, ERR2221398.contigs.RAST.CDS.2820, ERR2221398.contigs.RAST.CDS.784, ERR2221398.contigs.RAST.CDS.783, ERR2221398.contigs.RAST.CDS.786, ERR2221398.contigs.RAST.CDS.785, ERR2221398.contigs.RAST.CDS.781, ERR2221398.contigs.RAST.CDS.330, ERR2221398.contigs.RAST.CDS.3029, ERR2221398.contigs.RAST.CDS.2136, ERR2221398.contigs.RAST.CDS.3673, ERR2221398.contigs.RAST.CDS.3677, ERR2221398.contigs.RAST.CDS.3675, ERR2221398.contigs.RAST.CDS.3676, ERR2221398.contigs.RAST.CDS.3030, ERR2221398.contigs.RAST.CDS.1197, ERR2221398.contigs.RAST.CDS.2870, ERR2221398.contigs.RAST.CDS.1504, ERR2221398.contigs.RAST.CDS.3404, ERR2221398.contigs.RAST.CDS.3767, ERR2221398.contigs.RAST.CDS.3765, ERR2221398.contigs.RAST.CDS.3766, ERR2221398.contigs.RAST.CDS.3829, ERR2221398.contigs.RAST.CDS.3031